A KEGG organism pathway
Organism: Athalia rosae (coleseed sawfly) (Eukaryotes > Animals > Insects > Hymenoptera)
Derived from the reference map by orthology, which does not show that the pathway is active here.

Genes:
  mtSSB (105691288): single-stranded DNA-binding protein, mitochondrial [K03111]
  Pms2 (105684910): mismatch repair endonuclease PMS2 isoform X1 [K10858]
  Mlh1 (105689502): DNA mismatch repair protein Mlh1 isoform X1 [K08734]
  Msh6 (105683795): DNA mismatch repair protein Msh6 isoform X1 [K08737]
  spel1 (105690713): DNA mismatch repair protein Msh2 [K08735]
  Gnf1 (105690356): replication factor C subunit 1 isoform X1 [K10754]
  RfC4 (105683569): replication factor C subunit 2 [K10755]
  105687996: replication factor C subunit 4 [K10755]
  RfC3 (105685961): replication factor C subunit 5 [K10756]
  RfC38 (105692833): replication factor C subunit 3 [K10756]
  PCNA (105687549): proliferating cell nuclear antigen [K04802]
  tos (105685239): exonuclease 1 isoform X2 [K10746; EC 3.1.-.-]
  RpA-70 (105686574): replication protein A 70 kDa DNA-binding subunit [K07466]
  RPA2 (105684647): replication protein A 32 kDa subunit [K10739]
  105693785: replication protein A 14 kDa subunit-like isoform X1 [K10740]
  DNApol-delta (105692880): DNA polymerase delta catalytic subunit isoform X1 [K02327; EC 2.7.7.7]
  PolD2 (105688516): DNA polymerase delta subunit 2 [K02328]
  105689343: DNA polymerase delta subunit 3-like [K03504]
  105691046: DNA polymerase delta subunit 3-like [K03504]
  DNAlig1 (105686437): DNA ligase 1 isoform X3 [K10747; EC 6.5.1.1, 6.5.1.6, 6.5.1.7]

Name of this pathway: Mismatch repair - Athalia rosae (coleseed sawfly)
KEGG pathway aroa03430
Class: Genetic Information Processing > Replication and repair

DNA mismatch repair (MMR) is a highly conserved biological pathway that plays a key role in maintaining genomic stability. MMR corrects DNA mismatches generated during DNA replication, thereby preventing mutations from becoming permanent in dividing cells. MMR also suppresses homologous recombination and was recently shown to play a role in DNA damage signaling. Defects in MMR are associated with genome-wide instability, predisposition to certain types of cancer including HNPCC, resistance to certain chemotherapeutic agents, and abnormalities in meiosis and sterility in mammalian systems. The Escherichia coli MMR pathway has been extensively studied and is well characterized. In E. coli, the mismatch-activated MutS-MutL-ATP complex licenses MutH to incise the nearest unmethylated GATC sequence. UvrD and an exonuclease generate a gap. This gap is filled by pol III and DNA ligase. The GATC sites are then methylated by Dam. Several human MMR proteins have been identified based on their homology to E. coli MMR proteins. These include human homologs of MutS and MutL. Although E. coli MutS and MutL proteins are homodimers, human MutS and MutL homologs are heterodimers. The role of hemimethylated dGATC sites as a signal for strand discrimination is not conserved from E. coli to human. Human MMR is presumed to be nick-directed in vivo, and is thought to discriminate daughter and template strands using a strand-specific nick.
